L-proline biosynthesis in Periophthalmus magnuspinnatus

Class: Amino-acid biosynthesis. Proteins placed by automatic annotation (unreviewed entries).

Sub-pathway: L-glutamate 5-semialdehyde from L-glutamate
Step 2 of 2: glutamate-5-semialdehyde dehydrogenase (EC 1.2.1.41); glutamate 5-kinase (EC 2.7.2.11). Genes: ENSPMGG00000000444.1 (A0A3B3Z7C4), ENSPMGG00000012315.1 (A0A3B4AD92)
  L-glutamate 5-semialdehyde + phosphate + NADP(+) = L-glutamyl 5-phosphate + NADPH + H(+) [RHEA:19541]
  L-glutamate + ATP = L-glutamyl 5-phosphate + ADP [RHEA:14877]

Sub-pathway: L-glutamate 5-semialdehyde from L-ornithine
Step 1 of 1: ornithine aminotransferase (EC 2.6.1.13). Genes: ENSPMGG00000015773.1 (A0A3B4AQM1), ENSPMGG00000019533.1 (A0A3B4B409)
  a 2-oxocarboxylate + L-ornithine = L-glutamate 5-semialdehyde + an L-alpha-amino acid [RHEA:13877]
  L-ornithine + 2-oxoglutarate = L-glutamate 5-semialdehyde + L-glutamate [RHEA:25160]

Sub-pathway: L-proline from L-glutamate 5-semialdehyde
Step 1 of 1: pyrroline-5-carboxylate reductase (EC 1.5.1.2). Genes: ENSPMGG00000004466.1 (A0A3B3ZLH3), ENSPMGG00000016378.1 (A0A3B4ASR5)
  L-proline + NAD(+) = (S)-1-pyrroline-5-carboxylate + NADH + 2 H(+) [RHEA:14105]
  L-proline + NADP(+) = (S)-1-pyrroline-5-carboxylate + NADPH + 2 H(+) [RHEA:14109]
Step 1 of 1: pyrroline-5-carboxylate reductase (EC 1.5.1.2). Genes: ENSPMGG00000003493.1 (A0A3B3ZHU0), ENSPMGG00000004466.1 (A0A3B3ZLP2)
  L-proline + NADP(+) = (S)-1-pyrroline-5-carboxylate + NADPH + 2 H(+) [RHEA:14109]
  L-proline + NAD(+) = (S)-1-pyrroline-5-carboxylate + NADH + 2 H(+) [RHEA:14105]
